# Cytoskeleton organisation > actin and tubulin folding > Prefoldin co-chaperone complex > component PFD1

Organism: Spirodela polyrhiza
Source: MapMan bin assignment (MapMan store resource 545)

Genes assigned to this bin (1):
- spipo5g0003500

Identifier: 20.3.2.1
Parent bin: Cytoskeleton organisation > actin and tubulin folding > Prefoldin co-chaperone complex
